L-methionine biosynthesis via de novo pathway in Marilutibacter alkalisoli

Class: Amino-acid biosynthesis. Proteins placed by automatic annotation (unreviewed entries).

Sub-pathway: L-homoserine from L-aspartate
Step 1 of 3: aspartate kinase (EC 2.7.2.4); homoserine dehydrogenase (EC 1.1.1.3). Genes: thrA (FKV23_02610, A0A514BNZ9)
  L-aspartate + ATP = 4-phospho-L-aspartate + ADP [RHEA:23776]
  L-homoserine + NAD(+) = L-aspartate 4-semialdehyde + NADH + H(+) [RHEA:15757]
  L-homoserine + NADP(+) = L-aspartate 4-semialdehyde + NADPH + H(+) [RHEA:15761]
Step 2 of 3: aspartate-semialdehyde dehydrogenase (EC 1.2.1.11). Genes: asd (FKV23_06635, A0A514BR22)
  L-aspartate 4-semialdehyde + phosphate + NADP(+) = 4-phospho-L-aspartate + NADPH + H(+) [RHEA:24284]
Step 3 of 3: homoserine dehydrogenase (EC 1.1.1.3). Genes: FKV23_03710 (A0A514BPJ7)
  L-homoserine + NAD(+) = L-aspartate 4-semialdehyde + NADH + H(+) [RHEA:15757]
  L-homoserine + NADP(+) = L-aspartate 4-semialdehyde + NADPH + H(+) [RHEA:15761]

Sub-pathway: L-methionine from L-homocysteine (MetH route)
Step 1 of 1: methionine synthase (EC 2.1.1.13). Genes: metH (FKV23_07465, A0A514BRE2)
  (6S)-5-methyl-5,6,7,8-tetrahydrofolate + L-homocysteine = (6S)-5,6,7,8-tetrahydrofolate + L-methionine [RHEA:11172]

Not placed at a step:
Other members. Genes: FKV23_04200 (A0A514BPT0)
